2-deoxy-D-ribose 1-phosphate degradation in Parahaemophilus pittmaniae

Class: Carbohydrate degradation. Proteins placed by automatic annotation (unreviewed entries).

Sub-pathway: D-glyceraldehyde 3-phosphate and acetaldehyde from 2-deoxy-alpha-D-ribose 1-phosphate
Step 2 of 2: deoxyribose-phosphate aldolase (EC 4.1.2.4). Genes: deoC1 (NCTC13335_00747, A0A377IZ17)
  2-deoxy-D-ribose 5-phosphate = D-glyceraldehyde 3-phosphate + acetaldehyde [RHEA:12821]
